Organism: Peronospora effusa. Proteins placed by automatic annotation (unreviewed entries).

Sub-pathway: L-tryptophan from chorismate
Step 4 of 5: indole-3-glycerol-phosphate synthase (EC 4.1.1.48); phosphoribosylanthranilate isomerase (EC 5.3.1.24). Genes: DD238_006983 (A0A3M6VAU1)
  1-(2-carboxyphenylamino)-1-deoxy-D-ribulose 5-phosphate + H(+) = (1S,2R)-1-C-(indol-3-yl)glycerol 3-phosphate + CO2 + H2O [RHEA:23476]
  N-(5-phospho-beta-D-ribosyl)anthranilate = 1-(2-carboxyphenylamino)-1-deoxy-D-ribulose 5-phosphate [RHEA:21540]
Step 5 of 5: tryptophan synthase (EC 4.2.1.20). Genes: DD238_007954 (A0A3M6V9R6), DD238_000185 (A0A3M6VW43)
  (1S,2R)-1-C-(indol-3-yl)glycerol 3-phosphate + L-serine = D-glyceraldehyde 3-phosphate + L-tryptophan + H2O [RHEA:10532]

Not placed at a step:
Other members. Genes: DD238_004432 (A0A3M6VDY4)

Pathway: L-tryptophan biosynthesis (amino-acid biosynthesis) in Peronospora effusa.
